Histidine metabolism in Pseudomonas silesiensis
Subsystem of 1853130.6 (emmamglass/ProbioticsAndWomensHealth), a genome-scale metabolic model of Pseudomonas silesiensis. It holds 16 reactions and 35 genes.
The model file names no subsystems; reactions are grouped by the subsystem or pathway that their identifiers have in BiGG, VMH, KEGG or MetaCyc, so a group may be only a fragment of its pathway.
Identifiers like cpor:BED41_03775 are KEGG genes, often of other species, which seem to stand in for this genome's matching genes.

1. 4-imidazolone-5-propanoate amidohydrolase, EC 3.5.2.7
   4-Imidazolone-5-propanoate + H2O => N-Formimino-L-glutamate  (cytosol)
   Genes: cpor:BED41_03775 or psil:PMA3_01300

2. N-Formimino-L-glutamate iminohydrolase, EC 3.5.3.13
   H2O + N-Formimino-L-glutamate <=> N-Formyl-L-glutamate + NH3  (cytosol)
   Genes: mno:Mnod_1040 or psil:PMA3_01250

3. N-Formyl-L-glutamate amidohydrolase, EC 3.5.1.68
   N-Formyl-L-glutamate + H2O <=> L-Glutamate + Formate  (cytosol)
   Genes: psil:PMA3_01305

4. 5-Amino-2-oxopentanoate:2-oxoglutarate aminotransferase, EC 2.6.1.9
   L-Glutamate + imidazole acetol-phosphate <=> L-histidinol-phosphate + 2-Oxoglutarate  (cytosol)
   Genes: psil:PMA3_25010 or psil:PMA3_20940

5. N-Methylhistamine:Oxygen Oxidoreductase (Deaminating) (Copper-Containing), EC 1.4.3.4
   3-Methylhistamine + H2O + O2 => Methylimidazoleacetaldehyde + NH3 + H2O2  (cytosol)
   Genes: bsb:Bresu_0419 or psil:PMA3_28285

6. Imidazole acetaldehyde:NAD+ oxidoreductase, EC 1.2.1.3
   Imidazole acetaldehyde + H2O + NAD <=> 4-Imidazoleacetate + NADH + 2 H+  (cytosol)
   Genes: rfr:Rfer_1025 or bxe:Bxe_A0172 or cnc:CNE_BB1p05400 or sld:T261_0279 or gba:J421_4056 or psil:PMA3_19190 or psil:PMA3_26270 or psil:PMA3_02220 or ctt:CtCNB1_3907

7. Phosphoribosyladenosine Triphosphate:Pyrophosphate Phosphoribosyltransferase, EC 2.4.2.17
   ATP + PRPP => Phosphoribosyl-ATP + PPi + H+  (cytosol)
   Genes: psil:PMA3_02080 or pman:OU5_2535

8. Phosphoribosyl-Atp Pyrophosphatase, EC 3.6.1.31
   H2O + Phosphoribosyl-ATP => PPi + 2 H+ + Phosphoribosyl-AMP  (cytosol)
   Genes: pkr:AYO71_04670

9. 1-(5-phospho-D-ribosyl)-AMP 1,6-hydrolase, EC 3.5.4.19
   Phosphoribosyl-AMP + H2O <=> phosphoribosylformiminoaicar-phosphate  (cytosol)
   Genes: psil:PMA3_01375

10. 1-(5-Phosphoribosyl)-5-[(5-Phosphoribosylamino)Methylideneamino]Imidazole-4-Carboxamide Ketol-Isomerase, EC 5.3.1.16
   phosphoribosylformiminoaicar-phosphate <=> phosphoribulosylformimino-AICAR-phosphate  (cytosol)
   Genes: pman:OU5_3136

11. GLUTAMIDOTRANS-RXN, EC 2.4.2.-, 4.1.3.-, 4.3.2.10
   phosphoribulosylformimino-AICAR-phosphate + L-Glutamine => D-erythro-imidazol-glycerol-phosphate + AICAR + L-Glutamate + H+  (cytosol)
   Genes: pfk:PFAS1_09520 or psil:PMA3_01080 or rsy:RSUY_05230

12. D-erythro-1-(Imidazol-4-yl)glycerol 3-phosphate hydro-lyase, EC 4.2.1.19
   D-erythro-imidazol-glycerol-phosphate => imidazole acetol-phosphate + H2O  (cytosol)
   Genes: psil:PMA3_01075

13. 4,5-Dihydro-4-oxo-5-imidazolepropanoate hydro-lyase, EC 4.2.1.49
   4-Imidazolone-5-propanoate <=> H2O + Urocanate  (cytosol)
   Genes: psil:PMA3_01265 or rsa:RSal33209_1322

14. Histidinol dehydrogenase, EC 1.1.1.23
   L-Histidinol + NAD <=> NADH + H+ + L-Histidinal  (cytosol)
   Genes: bcv:Bcav_2396 or psil:PMA3_25015

15. Histidinal dehydrogenase, EC 1.1.1.23
   L-Histidinal + H2O + NAD <=> NADH + 2 H+ + L-Histidine  (cytosol)
   Genes: bcv:Bcav_2396 or psil:PMA3_25015

16. L-Histidine Ammonia-Lyase (Urocanate-Forming), EC 4.3.1.3
   L-Histidine => Urocanate + NH3  (cytosol)
   Genes: psil:PMA3_01640 or cof:FOZ74_06770 or psil:PMA3_01290 or psil:PMA3_01295